Betaine biosynthesis via choline pathway in Salinicola corii

Class: Amine and polyamine biosynthesis. Proteins placed by automatic annotation (unreviewed entries).

Sub-pathway: betaine from betaine aldehyde
Step 1 of 1: betaine-aldehyde dehydrogenase (EC 1.2.1.8); choline dehydrogenase (EC 1.1.99.1). Genes: betA (F0A16_15920, A0A640WDI5)
  betaine aldehyde + NAD(+) + H2O = glycine betaine + NADH + 2 H(+) [RHEA:15305]
  choline + A = betaine aldehyde + AH2 [RHEA:17433]
Step 1 of 1: betaine-aldehyde dehydrogenase (EC 1.2.1.8). Genes: betB (F0A16_15925, A0A640WAB1)
  betaine aldehyde + NAD(+) + H2O = glycine betaine + NADH + 2 H(+) [RHEA:15305]
  betaine aldehyde + NADP(+) + H2O = glycine betaine + NADPH + 2 H(+) [RHEA:30067]

Not placed at a step:
Other members. Genes: betI (F0A16_15930, A0A640W9P8)
